MapMan bin: Multi-process regulation > Rop-GTPase regulatory system > GTPase interactive protein kinase (RBK/RRK)
Species: Tripterygium wilfordii
Database: MapMan bin assignment (PLAZA 5.0)
Identifier: 27.4.7
Parent bin: Multi-process regulation > Rop-GTPase regulatory system

Genes assigned to this bin (8):
- TWI12G0068
- TWI23G1022
- TWI34G1881
- TWI09G1264
- TWI73G0312
- TWI34G0153
- TWI59G0823
- TWI53G0844
